Pathway: Transcriptional misregulation in cancer - Pteropus alecto (black flying fox)
KEGG pathway pale05202
Organism: Pteropus alecto (black flying fox) (Eukaryotes > Animals > Mammals > Chiroptera)
Derived from the reference map by orthology, which does not show that the pathway is active here.
Class: Human Diseases > Cancer: overview

Interactions and regulation (reference wiring, genes placed by orthology):
  Key: -> activation, -| inhibition, => induced expression, =| repressed expression, --- binding, -+- dissociation, ..> indirect effect, -/- lost interaction, ... state change.
  SP1 --- ZBTB17
  CEBPA => PER2
  LYL1 --- TCF3
  SPI1 => CD14; ITGAM; FCGR1A
  RXRA/RXRB/RXRG --- PPARG
  SIN3A --- NCOR1
  NFKBIZ --- NFKB1/RELA

Genes:
  HPGD (102884381): 15-hydroxyprostaglandin dehydrogenase [NAD(+)] [K00069; EC 1.1.1.141]
  FUT8 (102882725): alpha-(1,6)-fucosyltransferase isoform X1 [K00717; EC 2.4.1.68]
  ELANE (102888696): neutrophil elastase [K01327; EC 3.4.21.37]
  PLAT (102893511): tissue-type plasminogen activator [K01343; EC 3.4.21.68]
  PLAU (102880095): urokinase-type plasminogen activator [K01348; EC 3.4.21.73]
  102881520: mast cell protease 1A-like [K01353; EC 3.4.21.79]
  102881776: granzyme B(G,H) [K01353; EC 3.4.21.79]
  102886139: stromelysin-1 [K01394; EC 3.4.24.17]
  MMP9 (102889517): matrix metalloproteinase-9 [K01403; EC 3.4.24.35]
  WNT16 (102882050): LOW QUALITY PROTEIN: protein Wnt-16 [K01558]
  BAX (102885135): apoptosis regulator BAX isoform X1 [K02159]
  102896489: hematopoietic Bcl-2-related protein A1 [K02162]
  CDK9 (102880359): cyclin-dependent kinase 9 isoform X1 [K02211; EC 2.7.11.22, 2.7.11.23]
  NFKB1 (102880692): nuclear factor NF-kappa-B p105 subunit isoform X1 [K02580]
  NGFR (102882941): tumor necrosis factor receptor superfamily member 16 [K02583]
  PER2 (102896517): LOW QUALITY PROTEIN: period circadian protein homolog 2 [K02633]
  CD40 (102890443): tumor necrosis factor receptor superfamily member 5 isoform X1 [K03160]
  TRAF1 (102894412): TNF receptor-associated factor 1 [K03172]
  NTRK1 (112472150): high affinity nerve growth factor receptor [K03176; EC 2.7.10.1]
  ETV6 (102884920): transcription factor ETV6 isoform X1 [K03211]
  ETV7 (102895639): transcription factor ETV7 isoform X1 [K03211]
  POLK (102890888): DNA polymerase kappa isoform X1 [K03511; EC 2.7.7.7]
  PDGFA (102893670): platelet-derived growth factor subunit A [K04359]
  ELK4 (102892959): ETS domain-containing protein Elk-4 [K04376]
  MYC (102895524): myc proto-oncogene protein [K04377]
  IL1R2 (102884188): interleukin-1 receptor type 2 [K04387]
  TGFBR2 (102889618): TGF-beta receptor type-2 isoform X1 [K04388; EC 2.7.11.30]
  CD14 (102885041): monocyte differentiation antigen CD14 [K04391]
  GADD45G (102878191): growth arrest and DNA damage-inducible protein GADD45 gamma [K04402]
  GADD45B (102885790): growth arrest and DNA damage-inducible protein GADD45 beta [K04402]
  GADD45A (102886440): growth arrest and DNA damage-inducible protein GADD45 alpha [K04402]
  TP53 (102889604): cellular tumor antigen p53 [K04451]
  DDIT3 (102890557): DNA damage-inducible transcript 3 protein isoform X2 [K04452]
  MAX (102881979): protein max isoform X2 [K04453]
  MEF2C (102883825): myocyte-specific enhancer factor 2C isoform X1 [K04454]
  BCL2L1 (102887704): bcl-2-like protein 1 [K04570]
  NCOR1 (102894128): nuclear receptor corepressor 1 [K04650]
  SMAD1 (102879136): mothers against decapentaplegic homolog 1 [K04676]
  SP1 (102894100): transcription factor Sp1 isoform X1 [K04684]
  ATM (102898588): serine-protein kinase ATM isoform X1 [K04728; EC 2.7.11.1]
  RELA (102878395): transcription factor p65 [K04735]
  102896574: interleukin-3 [K04736]
  IL2RB (102883396): interleukin-2 receptor subunit beta [K05069]
  IGF1R (102885962): insulin-like growth factor 1 receptor [K05087; EC 2.7.10.1]
  CSF1R (102886964): macrophage colony-stimulating factor 1 receptor [K05090; EC 2.7.10.1]
  FLT3 (102891572): receptor-type tyrosine-protein kinase FLT3 [K05092; EC 2.7.10.1]
  FLT1 (102891095): vascular endothelial growth factor receptor 1 isoform X2 [K05096; EC 2.7.10.1]
  112469042: vascular endothelial growth factor receptor kdr-like [K05096; EC 2.7.10.1]
  MET (102885990): hepatocyte growth factor receptor isoform X1 [K05099; EC 2.7.10.1]
  102892117: glutamate receptor 3 [K05199]
  IL6 (102895746): interleukin-6 [K05405]
  CD86 (102897001): T-lymphocyte activation antigen CD86 [K05413]
  CSF2 (102893042): granulocyte-macrophage colony-stimulating factor [K05427]
  IGF1 (102890331): insulin-like growth factor I isoform X3 [K05459]
  PTK2 (102898998): focal adhesion kinase 1 [K05725; EC 2.7.10.2]
  PTCRA (102878381): pre T-cell antigen receptor alpha [K06056]
  HDAC2 (102878536): histone deacetylase 2 [K06067; EC 3.5.1.98]
  HDAC1 (102890938): histone deacetylase 1 [K06067; EC 3.5.1.98]
  ITGAM (102889241): integrin alpha-M [K06461]
  FCGR1A (102889680): high affinity immunoglobulin gamma Fc receptor I [K06498]
  PROM1 (102884431): prominin-1 isoform X1 [K06532]
  TSPAN7 (102885686): tetraspanin-7 [K06571]
  ITGB7 (102896485): integrin beta-7 [K06590]
  CDKN2C (102878098): cyclin-dependent kinase 4 inhibitor C [K06622]
  CDKN1B (102880085): cyclin-dependent kinase inhibitor 1B [K06624]
  CDKN1A (102894049): cyclin-dependent kinase inhibitor 1 [K06625]
  CCNA1 (102890664): cyclin-A1 [K06627]
  CCNA2 (102894080): cyclin-A2 [K06627]
  MDM2 (102884281): E3 ubiquitin-protein ligase Mdm2 [K06643; EC 2.3.2.27]
  102892050: immunoglobulin heavy chain [K06856]
  FOXO1 (102892244): forkhead box protein O1 [K07201]
  HHEX (102878210): hematopoietically-expressed homeobox protein HHEX [K08024]
  RUNX1 (102879444): runt-related transcription factor 1 [K08367]
  RXRA (102881572): retinoic acid receptor RXR-alpha [K08524]
  RXRB (102888877): retinoic acid receptor RXR-beta isoform X1 [K08525]
  RXRG (102897820): retinoic acid receptor RXR-gamma [K08526]
  RARA (102880130): retinoic acid receptor alpha isoform X1 [K08527]
  PPARG (102892450): peroxisome proliferator-activated receptor gamma isoform X1 [K08530]
  NR4A3 (102879405): nuclear receptor subfamily 4 group A member 3 [K08559]
  CDK14 (102895895): cyclin-dependent kinase 14 isoform X1 [K08821; EC 2.7.11.22]
  BMP2K (102890866): BMP-2-inducible protein kinase [K08854; EC 2.7.11.1]
  MAF (102898830): transcription factor Maf [K09035]
  ATF1 (102878672): cyclic AMP-dependent transcription factor ATF-1 isoform X1 [K09053]
  CEBPA (102893139): CCAAT/enhancer-binding protein alpha [K09055]
  TCF3 (102882010): transcription factor E2-alpha isoform X1 [K09063]
  TFE3 (102885286): transcription factor E3 isoform X1 [K09105]
  MYCN (102878063): LOW QUALITY PROTEIN: N-myc proto-oncogene protein [K09109]
  WT1 (102878723): Wilms tumor protein isoform X1 [K09234]
  REL (102882961): proto-oncogene c-Rel isoform X1 [K09254]
  RUNX2 (102886724): runt-related transcription factor 2 isoform X3 [K09278]
  HMGA2 (102893619): high mobility group protein HMGI-C isoform X1 [K09283]
  PAX8 (102894983): paired box protein Pax-8 isoform X1 [K09293]
  ZEB1 (102879625): zinc finger E-box-binding homeobox 1 [K09299]
  TLX1 (102893558): T-cell leukemia homeobox protein 1 [K09340]
  PBX1 (102898077): pre-B-cell leukemia transcription factor 1 [K09355]
  PAX7 (102892266): paired box protein Pax-7 isoform X1 [K09381]
  PAX3 (102895215): paired box protein Pax-3 isoform X1 [K09381]
  PAX5 (102888739): paired box protein Pax-5 isoform X1 [K09383]
  ETV1 (102887914): ETS translocation variant 1 isoform X1 [K09431]
  ERG (102886836): transcriptional regulator ERG isoform X1 [K09435]
  FLI1 (102878411): Friend leukemia integration 1 transcription factor isoform X3 [K09436]
  FEV (102883706): protein FEV [K09437]
  SPI1 (102880490): transcription factor PU.1 [K09438]
  MITF (102899015): microphthalmia-associated transcription factor isoform X1 [K09455]
  TMPRSS2 (102884423): transmembrane protease serine 2 [K09633; EC 3.4.21.122]
  CXCL8 (102892534): interleukin-8 [K10030]
  CEBPB (102885783): CCAAT/enhancer-binding protein beta [K10048]
  CEBPE (102883309): CCAAT/enhancer-binding protein epsilon [K10051]
  RUNX1T1 (102888477): CBFA2/RNUX1 translocation partner 1 [K10053]
  PML (102895190): protein PML isoform X3 [K10054; EC 2.3.2.-]
  ZBTB16 (102881382): zinc finger and BTB domain-containing protein 16 isoform X1 [K10055]
  JUP (102890702): junction plakoglobin isoform X2 [K10056]
  IGFBP3 (102891216): insulin-like growth factor-binding protein 3 [K10138]
  DDB2 (102879479): DNA damage-binding protein 2 isoform X1 [K10140]
  CCND2 (102892640): G1/S-specific cyclin-D2 [K10151]
  ZBTB17 (102877831): zinc finger and BTB domain-containing protein 17 [K10500]
  102891942: T-cell receptor beta chain V region [K10785]
  102898423: T-cell receptor beta chain V region [K10785]
  MPO (102883356): myeloperoxidase [K10789; EC 1.11.2.2]
  102888943: histone H3.3-like [K11253]
  102889188: uncharacterized protein LOC102889188 [K11253]
  102889931: histone H3 isoform X1 [K11253]
  102892980: histone H3.1-like [K11253]
  102894694: histone H3.3 [K11253]
  102897761: histone H3.3 [K11253]
  H3-4 (102898795): histone H3.1 [K11253]
  112481721: LOW QUALITY PROTEIN: histone H3.3 [K11253]
  112486141: histone H3-like [K11253]
  SUPT3H (102895569): transcription initiation protein SPT3 homolog [K11313]
  NSD2 (102877851): LOW QUALITY PROTEIN: histone-lysine N-methyltransferase NSD2 [K11424; EC 2.1.1.357]
  DOT1L (102893368): LOW QUALITY PROTEIN: histone-lysine N-methyltransferase, H3 lysine-79 specific [K11427; EC 2.1.1.360]
  KDM6A (102882574): LOW QUALITY PROTEIN: lysine-specific demethylase 6A [K11447; EC 1.14.11.68]
  102897701: LOW QUALITY PROTEIN: histone demethylase UTY-like [K11447; EC 1.14.11.68]
  JMJD1C (102878666): probable JmjC domain-containing histone demethylation protein 2C isoform X1 [K11449; EC 1.14.11.-]
  BMI1 (102883452): polycomb complex protein BMI-1 [K11459]
  SIN3A (102886781): paired amphipathic helix protein Sin3a [K11644]
  DDX5 (102895749): probable ATP-dependent RNA helicase DDX5 [K12823; EC 5.6.2.7]
  FUS (102888091): RNA-binding protein FUS isoform X1 [K13098]
  PRCC (102893861): proline-rich protein PRCC [K13105]
  EWSR1 (102884203): RNA-binding protein EWS isoform X1 [K13209]
  BAK1 (102883540): bcl-2 homologous antagonist/killer [K14021]
  NFKBIZ (102893161): NF-kappa-B inhibitor zeta isoform X2 [K14242]
  TAF15 (102878617): LOW QUALITY PROTEIN: TATA-binding protein-associated factor 2N [K14651]
  MEN1 (102881190): menin [K14970]
  AFF1 (102883711): AF4/FMR2 family member 1 isoform X1 [K15184]
  MLLT3 (102881660): protein AF-9 [K15187]
  MLLT1 (102884364): protein ENL isoform X1 [K15187]
  CCNT2 (102884692): LOW QUALITY PROTEIN: cyclin-T2 [K15188]
  CCNT1 (102891304): cyclin-T1 isoform X1 [K15188]
  SLC45A3 (102892710): solute carrier family 45, member 3 [K15379]
  ARNT2 (102895548): aryl hydrocarbon receptor nuclear translocator 2 isoform X8 [K15589]
  ETV4 (102882386): ETS translocation variant 4 isoform X8 [K15592]
  ETV5 (102882781): ETS translocation variant 5 [K15593]
  LYL1 (102882828): protein lyl-1 [K15604]
  KLF3 (102895172): Krueppel-like factor 3 isoform X2 [K15605]
  TLX3 (102893059): T-cell leukemia homeobox protein 3 [K15607]
  PBX3 (102897051): pre-B-cell leukemia transcription factor 3 isoform X1 [K15610]
  LMO2 (102893071): rhombotin-2 [K15612]
  MEIS1 (102896002): homeobox protein Meis1 isoform X1 [K15613]
  SIX1 (102895504): homeobox protein SIX1 [K15614]
  SIX4 (102895762): homeobox protein SIX4 isoform X1 [K15615]
  EYA1 (102893048): eyes absent homolog 1 isoform X1 [K15616; EC 3.1.3.48]
  LDB1 (102896565): LIM domain-binding protein 1 [K15617]
  BCL6 (102888476): B-cell lymphoma 6 protein isoform X1 [K15618]
  SPINT1 (102892287): kunitz-type protease inhibitor 1 [K15619]
  BAIAP3 (102889325): BAI1-associated protein 3 [K15621]
  MLF1 (102889060): myeloid leukemia factor 1 [K15622]
  SS18L1 (102891967): calcium-responsive transactivator isoform X1 [K15623]
  SS18 (102894848): protein SSXT isoform X4 [K15623]
  NUPR1 (102889154): nuclear protein 1 [K15626]
  ASPSCR1 (102887917): tether containing UBX domain for GLUT4 [K15627]
  102884388: baculoviral IAP repeat-containing protein 2/3 [K16060]
  BIRC2 (102884651): baculoviral IAP repeat-containing protein 2 isoform X1 [K16060]
  HOXA10 (102887833): LOW QUALITY PROTEIN: homeobox protein Hox-A10 [K17443]
  ID2 (102893403): DNA-binding protein inhibitor ID-2 [K17693]
  DUSP6 (102884454): dual specificity protein phosphatase 6 [K21946; EC 3.1.3.16, 3.1.3.48]
  HOXA9 (112479744): LOW QUALITY PROTEIN: homeobox protein Hox-A9 [K21950]
  HOXA11 (102888082): LOW QUALITY PROTEIN: homeobox protein Hox-A11 [K21951]
  BCL11B (102881518): B-cell lymphoma/leukemia 11B [K22046]
